Organism: Citrus clementina
Source: MapMan bin assignment (PLAZA 5.0)

Genes assigned to this bin (1):
- LOC18046229 (NADH dehydrogenase [ubiquinone] 1 alpha subcomplex subunit 9, mitochondrial)

MapMan bin: Cellular respiration > oxidative phosphorylation > NADH dehydrogenase complex > non-core modules > alpha subcomplex > component NDUFA9
Identifier: 2.4.1.4.1.8
Parent bin: Cellular respiration > oxidative phosphorylation > NADH dehydrogenase complex > non-core modules > alpha subcomplex
